A KEGG organism pathway
Organism: Trabulsiella odontotermitis (Prokaryotes > Bacteria > Enterobacteria > Trabulsiella)
The steps and any description are KEGG's general ones. This genome's genes are matched to them by orthology.

## Reactions
- D-Glucose 1-phosphate => dTDP-glucose. dTTP + D-Glucose 1-phosphate <=> Diphosphate + dTDP-glucose (R02328, EC 2.7.7.24). Catalysed by glucose-1-phosphate thymidylyltransferase: rfbA (QMG90_13830), rfbA (QMG90_21160).
- dTDP-glucose => dTDP-4-oxo-6-deoxy-D-glucose. dTDP-glucose <=> dTDP-4-oxo-6-deoxy-D-glucose + H2O (R06513, EC 4.2.1.46). Catalysed by dTDP-glucose 4,6-dehydratase: rffG (QMG90_21165).

## Compounds on the reference map, across all species
D-Glucose 1-phosphate; dTDP-glucose; dTDP-4-amino-4,6-dideoxy-D-glucose; Acarbose; dTDP-4-oxo-6-deoxy-D-glucose; Validamycin A; 2-epi-5-epi-Valiolone; 2-epi-5-epi-Valiolone 7-phosphate; 5-epi-Valiolone 7-phosphate; 5-epi-Valiolone; 2-Keto-5-epi-valiolone; Valienone; Valienone 7-phosphate; Salbostatin; Cetoniacytone A; Validoxylamine A; alpha-D-Sedoheptulopyranose 7-phosphate; Acarbose 7IV-phosphate; 5-epi-Valiolol 7-phosphate; 1-epi-Valienol 7-phosphate; 1,7-Diphospho-1-epi-valienol; NDP-1-epi-valienol 7-phosphate; dTDP-acarviose-7-phosphate; 1-epi-Valienol 1-phosphate; NDP-1-epi-valienol; Salbostatin 6'-phosphate; Validamine 7-phosphate; Validone 7-phosphate; Validoxylamine A 7'-phosphate; 2-Amino-5-epi-valiolone; 2-Aminovalienone; Cetoniacytone B; Validamycin B; Valienol 1-phosphate; GDP-valienol; Valienol 7-phosphate

This pathway is Acarbose and validamycin biosynthesis - Trabulsiella odontotermitis.
KEGG pathway toe00525
Class: Metabolism > Biosynthesis of other secondary metabolites

## Related pathways
- Pentose phosphate pathway; Amino sugar and nucleotide sugar metabolism
